Glycine biosynthesis in Vibrio maritimus

Class: Amino-acid biosynthesis. Proteins placed by automatic annotation (unreviewed entries).

Sub-pathway: glycine from L-serine
Step 1 of 1: glycine hydroxymethyltransferase (EC 2.1.2.1). Genes: glyA (JCM19235_1116, A0A090RWC2), glyA (JCM19235_5666, A0A090SC43), glyA (JCM19240_6368, A0A090SZ46)
  (6R)-5,10-methylene-5,6,7,8-tetrahydrofolate + glycine + H2O = (6S)-5,6,7,8-tetrahydrofolate + L-serine [RHEA:15481]
